A KEGG organism pathway
Organism: Blattabacterium cuenoti (Prokaryotes > Bacteria > Bacteroidota > Blattabacterium)
Derived from the reference map by orthology, which does not show that the pathway is active here.

Reaction sequence 1:
1) UMP <=> UDP. ATP + UMP <=> ADP + UDP (R00158, EC 2.7.4.22). Catalysed by uridylate kinase: pyrH (BPAA_514).
2) UDP <=> UTP. ATP + UDP <=> ADP + UTP (R00156, EC 2.7.4.6). Catalysed by nucleoside-diphosphate kinase: ndk (BPAA_190).
3) UTP => CTP. ATP + UTP + Ammonia <=> ADP + Orthophosphate + CTP (R00571, EC 6.3.4.2). Catalysed by CTP synthase: pyrG (BPAA_417). Alternatively: ATP + UTP + L-Glutamine + H2O <=> ADP + Orthophosphate + CTP + L-Glutamate (R00573, EC 6.3.4.2). Catalysed by CTP synthase: pyrG.
4) CTP <=> CDP. ATP + CDP <=> ADP + CTP (R00570, EC 2.7.4.6). Catalysed by nucleoside-diphosphate kinase: ndk.

Reaction sequence 2:
1) ADP => dADP. dADP + Thioredoxin disulfide + H2O <=> Thioredoxin + ADP (R02017, EC 1.17.4.1). Catalysed by ribonucleoside-diphosphate reductase alpha chain: nrdA (BPAA_334); ribonucleoside-diphosphate reductase beta chain: nrdB (BPAA_133).
2) dADP => dATP. ATP + dADP <=> ADP + dATP (R01137, EC 2.7.4.6). Catalysed by nucleoside-diphosphate kinase: ndk.
3) New starting compound: GDP => dGDP. dGDP + Thioredoxin disulfide + H2O <=> GDP + Thioredoxin (R02019, EC 1.17.4.1). Catalysed by ribonucleoside-diphosphate reductase alpha chain: nrdA; ribonucleoside-diphosphate reductase beta chain: nrdB.
4) dGDP => dGTP. ATP + dGDP <=> ADP + dGTP (R01857, EC 2.7.4.6). Catalysed by nucleoside-diphosphate kinase: ndk.
5) New starting compound: CDP => dCDP. dCDP + Thioredoxin disulfide + H2O <=> Thioredoxin + CDP (R02024, EC 1.17.4.1). Catalysed by ribonucleoside-diphosphate reductase alpha chain: nrdA; ribonucleoside-diphosphate reductase beta chain: nrdB.
6) dCDP <=> dCTP. ATP + dCDP <=> ADP + dCTP (R02326, EC 2.7.4.6). Catalysed by nucleoside-diphosphate kinase: ndk.
7) New starting compound: UDP => dUDP. dUDP + Thioredoxin disulfide + H2O <=> Thioredoxin + UDP (R02018, EC 1.17.4.1). Catalysed by ribonucleoside-diphosphate reductase alpha chain: nrdA; ribonucleoside-diphosphate reductase beta chain: nrdB.
8) dUDP <=> dUTP. ATP + dUDP <=> ADP + dUTP (R02331, EC 2.7.4.6). Catalysed by nucleoside-diphosphate kinase: ndk.

Reaction sequence 3 (genes listed for only part of it):
1) UDP => dUDP. Reaction R02018 (nrdA, nrdB), as in step 7 of reaction sequence 2.
2) dUDP <=> dUTP. Reaction R02331 (ndk), as in step 8 of reaction sequence 2.
3) dUTP => dUMP. dUTP + H2O <=> dUMP + Diphosphate (R02100, EC 3.6.1.23). Catalysed by dUTP diphosphatase: dut (BPAA_130).
4) dUMP => dTMP. dUMP + 5,10-Methylenetetrahydrofolate <=> Dihydrofolate + dTMP (R02101, EC 2.1.1.45). Catalysed by thymidylate synthase: thyA (BPAA_144).
5) dTMP => dTDP. Reaction R02094. No gene is listed for this step.
6) dTDP <=> dTTP. ATP + dTDP <=> ADP + dTTP (R02093, EC 2.7.4.6). Catalysed by nucleoside-diphosphate kinase: ndk.

Further reactions:
* L-Glutamine => Carbamoyl phosphate. 2 ATP + L-Glutamine + HCO3- + H2O <=> 2 ADP + Orthophosphate + L-Glutamate + Carbamoyl phosphate (R00575, EC 6.3.5.5). Catalysed by carbamoyl-phosphate synthase large subunit: carB (BPAA_327); carbamoyl-phosphate synthase small subunit: carA (BPAA_328).
* (S)-Dihydroorotate <=> Orotate. (S)-Dihydroorotate + Fumarate <=> Orotate + Succinate (R01867, EC 1.3.98.1). Catalysed by dihydroorotate dehydrogenase (fumarate): pyrD (BPAA_124).
* Orotate + 5-Phospho-alpha-D-ribose 1-diphosphate <=> Orotidine 5'-phosphate. Orotidine 5'-phosphate + Diphosphate <=> Orotate + 5-Phospho-alpha-D-ribose 1-diphosphate (R01870, EC 2.4.2.10). Catalysed by uridine monophosphate synthetase: pyrF (BPAA_125).
* Orotidine 5'-phosphate => UMP. Orotidine 5'-phosphate <=> UMP + CO2 (R00965, EC 4.1.1.23). Catalysed by uridine monophosphate synthetase: pyrF.
* UMP => Uridine. UMP + H2O <=> Uridine + Orthophosphate (R00963, EC 3.1.3.5). Catalysed by 5'/3'-nucleotidase: surE (BPAA_153).
* dUMP => Deoxyuridine. dUMP + H2O <=> Deoxyuridine + Orthophosphate (R02102, EC 3.1.3.5). Catalysed by 5'/3'-nucleotidase: surE.
* dTMP => Thymidine. dTMP + H2O <=> Thymidine + Orthophosphate (R01569, EC 3.1.3.5). Catalysed by 5'/3'-nucleotidase: surE.
* Cytosine => Uracil. Cytosine + H2O <=> Uracil + Ammonia (R00974, EC 3.5.4.1). Catalysed by cytosine/creatinine deaminase: codA (BPAA_291).
* CMP => Cytidine. CMP + H2O <=> Cytidine + Orthophosphate (R00511, EC 3.1.3.5). Catalysed by 5'/3'-nucleotidase: surE.
* CMP <=> CDP. ATP + CMP <=> ADP + CDP (R00512, EC 2.7.4.25). Catalysed by CMP/dCMP kinase: cmk (BPAA_574).
* dCMP => Deoxycytidine. dCMP + H2O <=> Deoxycytidine + Orthophosphate (R01664, EC 3.1.3.5). Catalysed by 5'/3'-nucleotidase: surE.
* dCMP <=> dCDP. ATP + dCMP <=> ADP + dCDP (R01665, EC 2.7.4.25). Catalysed by CMP/dCMP kinase: cmk.
* 2'-Deoxy-5-hydroxymethylcytidine-5'-diphosphate => 2'-Deoxy-5-hydroxymethylcytidine-5'-triphosphate. 2'-Deoxy-5-hydroxymethylcytidine-5'-diphosphate + ATP <=> 2'-Deoxy-5-hydroxymethylcytidine-5'-triphosphate + ADP (R00139, EC 2.7.4.6). Catalysed by nucleoside-diphosphate kinase: ndk.
* 5-Methylcytosine => Thymine. 5-Methylcytosine + H2O <=> Thymine + Ammonia (R01411, EC 3.5.4.1). Catalysed by cytosine/creatinine deaminase: codA.
* 3'-UMP => Uridine. 3'-UMP + H2O <=> Uridine + Orthophosphate (R01877, EC 3.1.3.6). Catalysed by 5'/3'-nucleotidase: surE.
* 3'-CMP => Cytidine. 3'-CMP + H2O <=> Cytidine + Orthophosphate (R02370, EC 3.1.3.6). Catalysed by 5'/3'-nucleotidase: surE.

Name of this pathway: Pyrimidine metabolism - Blattabacterium cuenoti
KEGG pathway blp00240
Class: Metabolism > Nucleotide metabolism

Modules complete in this genome:
* Pyrimidine ribonucleotide biosynthesis, UMP => UDP/UTP,CDP/CTP (M00052)
* Deoxyribonucleotide biosynthesis, ADP/GDP/CDP/UDP => dATP/dGTP/dCTP/dUTP (M00053)
